Phenylalanine metabolism in unclassified Bacteroidales (metagenomic species pangenome msp_2011)
Subsystem of Gut microbiome atlas model msp_2011, a genome-scale metabolic model of unclassified Bacteroidales (metagenomic species pangenome msp_2011). It holds 3 reactions.
The model file names no subsystems; reactions are grouped by the subsystem or pathway that their identifiers have in BiGG, VMH, KEGG or MetaCyc, so a group may be only a fragment of its pathway.

1. L-Phenylalanine:2-oxoglutarate aminotransferase, EC 2.6.1.1, 2.6.1.1, 2.6.1.9, 2.6.1.5, 2.6.1.57, 2.6.1.58, 2.6.1.9
   2-Oxoglutarate + L-Phenylalanine <=> L-Glutamate + Phenylpyruvate  (cytosol)

2. 4-hydroxy-2-oxopentanoate pyruvate-lyase, EC 4.1.3.39
   Pyruvate + Acetaldehyde <=> 4-Hydroxy-2-oxovalerate  (cytosol)

3. 2-oxopent-4-enoate hydratase, EC 4.2.1.80
   H2O + Oxopent-4-enoate => 4-Hydroxy-2-oxovalerate  (cytosol)